A KEGG organism pathway
Organism: Rousettus aegyptiacus (Egyptian rousette) (Eukaryotes > Animals > Mammals > Chiroptera)
Projected from a reference pathway through KEGG orthologs, so not all of it need apply to this organism.

[Reactions]
  Morphine (BAN) => Morphine-3-glucuronide. Morphine + UDP-glucuronate <=> Morphine-3-glucuronide + UDP (R08262, EC 2.4.1.17). Catalysed by glucuronosyltransferase: 107499311, 107499312, UGT2A2 (107499313), 107517819, 107508706, 107508711, 107508708.
  Morphine (BAN) => Morphine-6-glucuronide. Morphine + UDP-glucuronate <=> Morphine-6-glucuronide + UDP (R08263, EC 2.4.1.17). Catalysed by glucuronosyltransferase: 107499311, 107499312, UGT2A2, 107517819, 107508706, 107508711, 107508708.
  Codeine (USP) => Codeine-6-glucuronide. UDP-glucuronate + Codeine <=> UDP + Codeine-6-glucuronide (R08261, EC 2.4.1.17). Catalysed by glucuronosyltransferase: 107499311, 107499312, UGT2A2, 107517819, 107508706, 107508711, 107508708.
  Tamoxifen (INN) => Tamoxifen N-oxide. Tamoxifen + Oxygen + NADPH + H+ <=> Tamoxifen N-oxide + NADP+ + H2O (R08266, EC 1.14.13.8). Catalysed by dimethylaniline monooxygenase (N-oxide forming) / hypotaurine monooxygenase: FMO1 (107512036), FMO3 (107512042), FMO2 (107512043), FMO4 (107512044), FMO5 (107500968).
  Aldophosphamide => 4-Glutathionyl cyclophosphamide. Aldophosphamide + Glutathione <=> 4-Glutathionyl cyclophosphamide + H2O (R08280, EC 2.5.1.18). Catalysed by glutathione S-transferase: 107515253, 107515255, GSTA4 (107515257), GSTO2 (107515543), GSTO1 (107515544), MGST2 (107515338), GSTM4 (107516161), 107516162, MGST1 (107508627), MGST3 (107512744), 107510407, GSTM3 (107516169), 107500690, 107500691, 107500673; prostaglandin-H2 D-isomerase / glutathione transferase: HPGDS (107510631); glutathione S-transferase kappa 1: GSTK1 (107516990); glutathione S-transferase P: GSTP1 (107503575), 107503958, 107499218.
  Aldophosphamide => Alcophosphamide. Aldophosphamide + NADH + H+ <=> Alcophosphamide + NAD+ (R08281, EC 1.1.1.1). Catalysed by S-(hydroxymethyl)glutathione dehydrogenase / alcohol dehydrogenase: ADH5 (107504416); alcohol dehydrogenase 1/7: ADH7 (107504421); alcohol dehydrogenase 6: 107504420; alcohol dehydrogenase 4: ADH4 (107504417).
  Aldophosphamide => Carboxyphosphamide. Aldophosphamide + NAD+ + H2O <=> Carboxyphosphamide + NADH + H+ (R08282, EC 1.2.1.5). Catalysed by aldehyde dehydrogenase (NAD(P)+): ALDH3B1 (107503495), 107503541, ALDH3A1 (107511050).
  Aldophosphamide => Carboxyphosphamide. Aldophosphamide + NADP+ + H2O <=> Carboxyphosphamide + NADPH + H+ (R08283, EC 1.2.1.5). Catalysed by aldehyde dehydrogenase (NAD(P)+): ALDH3B1, 107503541, ALDH3A1.
  2-Phenyl-1,3-propanediol monocarbamate => 3-Carbamoyl-2-phenylpropionaldehyde. 2-Phenyl-1,3-propanediol monocarbamate + NAD+ <=> 3-Carbamoyl-2-phenylpropionaldehyde + NADH + H+ (R08306, EC 1.1.1.1). Catalysed by S-(hydroxymethyl)glutathione dehydrogenase / alcohol dehydrogenase: ADH5; alcohol dehydrogenase 1/7: ADH7; alcohol dehydrogenase 6: 107504420; alcohol dehydrogenase 4: ADH4.
  3-Carbamoyl-2-phenylpropionaldehyde => 3-Carbamoyl-2-phenylpropionic acid. 3-Carbamoyl-2-phenylpropionaldehyde + NAD+ + H2O <=> 3-Carbamoyl-2-phenylpropionic acid + NADH + H+ (R08307, EC 1.2.1.5). Catalysed by aldehyde dehydrogenase (NAD(P)+): ALDH3B1, 107503541, ALDH3A1.
  4-Hydroxy-5-phenyltetrahydro-1,3-oxazin-2-one => 5-Phenyl-1,3-oxazinane-2,4-dione. 4-Hydroxy-5-phenyltetrahydro-1,3-oxazin-2-one + NAD+ <=> 5-Phenyl-1,3-oxazinane-2,4-dione + NADH + H+ (R08310, EC 1.1.1.1). Catalysed by S-(hydroxymethyl)glutathione dehydrogenase / alcohol dehydrogenase: ADH5; alcohol dehydrogenase 1/7: ADH7; alcohol dehydrogenase 6: 107504420; alcohol dehydrogenase 4: ADH4.
  Didemethylcitalopram => Citalopram aldehyde. Didemethylcitalopram + H2O + Oxygen <=> Citalopram aldehyde + Ammonia + Hydrogen peroxide (R08348, EC 1.4.3.4). Catalysed by monoamine oxidase: MAOB (107506380), 107498765, 107498766.
  Citalopram aldehyde => Citalopram propionic acid. Citalopram aldehyde + H2O + Oxygen <=> Citalopram propionic acid + Hydrogen peroxide (R08349, EC 1.2.3.1). Catalysed by aldehyde oxidase: 107503175, 107503179.
  Demethylcitalopram => Citalopram aldehyde. Demethylcitalopram + Oxygen + H2O <=> Citalopram aldehyde + Methylamine + Hydrogen peroxide (R08347, EC 1.4.3.4). Catalysed by monoamine oxidase: MAOB, 107498765, 107498766.
  Citalopram (USP/INN) => Citalopram aldehyde. Citalopram + Oxygen + H2O <=> Citalopram aldehyde + Dimethylamine + Hydrogen peroxide (R08346, EC 1.4.3.4). Catalysed by monoamine oxidase: MAOB, 107498765, 107498766.

[Compounds on the reference map, across all species]
Acrolein; Morphine; Hydroxytamoxifen; Codeine; Chloroacetaldehyde; Carbamazepine; Ifosfamide; Lidocaine; Tamoxifen; Methadone; Valproic acid; Oxcarbazepine; 10-Hydroxycarbazepine; Dihydroxycarbazepine; Carbamazepine-10,11-epoxide; Felbamate; Citalopram; 4-Hydroxycyclophosphamide; 4-Ketocyclophosphamide; Aldophosphamide; Carboxyphosphamide; Phosphoramide mustard; Cyclophosphamide; Levomethadyl acetate; 2,6-Dimethylaniline; 4-Glutathionyl cyclophosphamide; Normorphine; alpha-Hydroxytamoxifen; Tamoxifen N-oxide; N-Desmethyltamoxifen; Endoxifen; N,N-Didesmethyltamoxifen; alpha-Hydroxy-N-desmethyltamoxifen; Dechloroethylcyclophosphamide; Alcophosphamide; Nornitrogen mustard; 4-Hydroxyifosfamide; 4-Ketoifosfamide; 2-Dechloroethylifosfamide; Aldoifosfamide; Carboxyifosfamide; Alcoifosfamide; Isophosphoramide mustard; 3-Hydroxylidocaine; Monoethylglycinexylidide; Glycinexylidide; 4-Hydroxy-2,6-dimethylaniline; 2-Amino-3-methylbenzoate; 3-Hydroxymonoethylglycinexylidide; Norcodeine; Codeine-6-glucuronide; Morphine-6-glucuronide; 2-Hydroxyfelbamate; p-Hydroxyfelbamate; 2-Phenyl-1,3-propanediol monocarbamate; 3-Carbamoyl-2-phenylpropionaldehyde; 3-Carbamoyl-2-phenylpropionic acid; Atropaldehyde; 4-Hydroxy-5-phenyltetrahydro-1,3-oxazin-2-one; 5-Phenyl-1,3-oxazinane-2,4-dione; 2-Hydroxycarbamazepine; 3-Hydroxycarbamazepine; 2,3-Dihydroxycarbamazepine; 2-Hydroxyiminostilbene; 2H-Dibenz[b,f]azepin-2-one; Carbamazepine-o-quinone; Citalopram N-oxide; Demethylcitalopram; Didemethylcitalopram; Citalopram propionic acid; Citalopram aldehyde; Morphine-3-glucuronide; 2-n-Propyl-4-pentenoic acid; 4-Hydroxyvalproic acid; 5-Hydroxyvalproic acid; 3-Hydroxyvalproic acid; 3-Oxovalproic acid; 2-n-Propyl-2-pentenoic acid; 2-n-Propyl-3-pentenoic acid; 2-n-Propyl-4-oxopentanoic acid; 2-Propyl-2,4-pentadienoic acid; 2-Propylsuccinic acid; 2-Propylglutaric acid; 2-Ethylidene-1,5-dimethyl-3,3-diphenylpyrrolidine; 2-Ethyl-5-methyl-3,3-diphenyl-1-pyrroline; L-alpha-Acetyl-N-normethadol; L-alpha-Acetyl-N,N-dinormethadol

This pathway is Drug metabolism - cytochrome P450 - Rousettus aegyptiacus (Egyptian rousette).
KEGG pathway ray00982
Class: Metabolism > Xenobiotics biodegradation and metabolism
